A KEGG organism pathway
Organism: Anoxybacillus sp. PDR2 (Prokaryotes > Bacteria > Bacilli > Anoxybacillus)
Derived from the reference map by orthology, which does not show that the pathway is active here.

Reactions:
* L-Tryptophan => L-Formylkynurenine. L-Tryptophan + Oxygen <=> L-Formylkynurenine (R00678, EC 1.13.11.11). Catalysed by tryptophan 2,3-dioxygenase: kynA (GRQ40_07875).
* L-Formylkynurenine => L-Kynurenine. L-Formylkynurenine + H2O <=> Formate + L-Kynurenine (R01959, EC 3.5.1.9). Catalysed by arylformamidase: kynB (GRQ40_07870), GRQ40_12415.
* 3-Hydroxy-L-kynurenine => 3-Hydroxyanthranilate. 3-Hydroxy-L-kynurenine + H2O <=> 3-Hydroxyanthranilate + L-Alanine (R02668, EC 3.7.1.3). Catalysed by kynureninase: kynU (GRQ40_07865).
* 3-Hydroxyanthranilate => Cinnavalininate. 2 3-Hydroxyanthranilate + 4 Oxygen <=> Cinnavalininate + 2 Superoxide + 2 Hydrogen peroxide + 2 H+ (R02670, EC 1.11.1.21). Catalysed by catalase-peroxidase: katG (GRQ40_09070).
* Indole-3-acetaldehyde => Indole-3-acetate. Indole-3-acetaldehyde + NAD+ + H2O <=> Indole-3-acetate + NADH + H+ (R02678, EC 1.2.1.3). Catalysed by aldehyde dehydrogenase (NAD+): GRQ40_10635.
* L-Tryptophan => Indolepyruvate. L-Tryptophan + H2O + Oxygen <=> Indolepyruvate + Ammonia + Hydrogen peroxide (R00677, EC 1.4.3.2). Catalysed by L-amino-acid oxidase: GRQ40_11440.
* 3-Indoleacetonitrile => Indole-3-acetate. 3-Indoleacetonitrile + 2 H2O <=> Indole-3-acetate + Ammonia (R03093, EC 3.5.5.1). Catalysed by nitrilase: GRQ40_05100.
* L-Formylkynurenine => Formylanthranilate. L-Formylkynurenine + H2O <=> Formylanthranilate + L-Alanine (R03936, EC 3.7.1.3). Catalysed by kynureninase: kynU.
* Formylanthranilate => Anthranilate. Formylanthranilate + H2O <=> Formate + Anthranilate (R00988, EC 3.5.1.9). Catalysed by arylformamidase: kynB, GRQ40_12415.
* L-Kynurenine => Anthranilate. L-Kynurenine + H2O <=> Anthranilate + L-Alanine (R00987, EC 3.7.1.3). Catalysed by kynureninase: kynU.
* 3-Hydroxykynurenamine => 4,8-Dihydroxyquinoline. 3-Hydroxykynurenamine + Oxygen <=> 4,8-Dihydroxyquinoline + Ammonia + Hydrogen peroxide (R04907, EC 1.4.3.4). Catalysed by monoamine oxidase: GRQ40_10055, GRQ40_11440.
* 2-Oxoadipate => Glutaryl-CoA. 2-Oxoadipate + CoA + NAD+ <=> Glutaryl-CoA + CO2 + NADH + H+ (R01933, EC 1.2.1.-). Catalysed by dihydrolipoyl dehydrogenase: lpdA (GRQ40_04860), lpdA (GRQ40_05915), lpdA (GRQ40_10570), lpdA (GRQ40_12555); 2-oxoglutarate dehydrogenase E2 component (dihydrolipoamide succinyltransferase): odhB (GRQ40_09430).
* Crotonoyl-CoA => (S)-3-Hydroxybutanoyl-CoA. (S)-3-Hydroxybutanoyl-CoA <=> Crotonoyl-CoA + H2O (R03026, EC 4.2.1.17). Catalysed by enoyl-CoA hydratase: GRQ40_10645.
* Acetoacetyl-CoA => Acetyl-CoA. 2 Acetyl-CoA <=> CoA + Acetoacetyl-CoA (R00238, EC 2.3.1.9). Catalysed by acetyl-CoA C-acetyltransferase: GRQ40_17785.
* 5-Hydroxy-N-formylkynurenine => 5-Hydroxykynurenine. 5-Hydroxy-N-formylkynurenine + H2O <=> 5-Hydroxykynurenine + Formate (R04911, EC 3.5.1.9). Catalysed by arylformamidase: kynB, GRQ40_12415.
* 5-Hydroxykynurenamine => 4,6-Dihydroxyquinoline. 5-Hydroxykynurenamine + H2O + Oxygen <=> 4,6-Dihydroxyquinoline + Ammonia + Hydrogen peroxide + H2O (R04908, EC 1.4.3.4). Catalysed by monoamine oxidase: GRQ40_10055, GRQ40_11440.
* Serotonin => 5-Hydroxyindoleacetaldehyde. Serotonin + H2O + Oxygen <=> 5-Hydroxyindoleacetaldehyde + Ammonia + Hydrogen peroxide (R02908, EC 1.4.3.4). Catalysed by monoamine oxidase: GRQ40_10055, GRQ40_11440.
* 5-Hydroxyindoleacetaldehyde => 5-Hydroxyindoleacetate. 5-Hydroxyindoleacetaldehyde + NAD+ + H2O <=> 5-Hydroxyindoleacetate + H+ + NADH (R04903, EC 1.2.1.3). Catalysed by aldehyde dehydrogenase (NAD+): GRQ40_10635.
* Tryptamine => Indole-3-acetaldehyde. Tryptamine + H2O + Oxygen <=> Indole-3-acetaldehyde + Ammonia + Hydrogen peroxide (R02173, EC 1.4.3.4). Catalysed by monoamine oxidase: GRQ40_10055, GRQ40_11440.

The pathway described above: Tryptophan metabolism - Anoxybacillus sp. PDR2
KEGG pathway and00380
Class: Metabolism > Amino acid metabolism
